# Caprolactam degradation - Variovorax boronicumulans
KEGG pathway vbo00930
Organism: Variovorax boronicumulans (Prokaryotes > Bacteria > Betaproteobacteria > Variovorax)
Derived from the reference map by orthology, which does not show that the pathway is active here.
Class: Metabolism > Xenobiotics biodegradation and metabolism

## Reactions
- epsilon-Caprolactone => 6-Hydroxyhexanoic acid. epsilon-Caprolactone + H2O <=> 6-Hydroxyhexanoic acid (R03751, EC 3.1.1.17). Catalysed by gluconolactonase: CKY39_11855.
- Adipyl-CoA => 5-Carboxy-2-pentenoyl-CoA. Adipyl-CoA + FAD <=> 5-Carboxy-2-pentenoyl-CoA + FADH2 (R06943, EC 1.3.99.-). Catalysed by acyl-CoA dehydrogenase: CKY39_21380.
- 5-Carboxy-2-pentenoyl-CoA => (3S)-3-Hydroxyadipyl-CoA. 5-Carboxy-2-pentenoyl-CoA + H2O <=> (3S)-3-Hydroxyadipyl-CoA (R06942, EC 4.2.1.17). Catalysed by enoyl-CoA hydratase: CKY39_28430; 3-hydroxyacyl-CoA dehydrogenase / enoyl-CoA hydratase / 3-hydroxybutyryl-CoA epimerase: CKY39_28800; 3-hydroxyacyl-CoA dehydrogenase / enoyl-CoA hydratase / 3-hydroxybutyryl-CoA epimerase / enoyl-CoA isomerase: CKY39_28785.
- (3S)-3-Hydroxyadipyl-CoA => 3-Oxoadipyl-CoA. (3S)-3-Hydroxyadipyl-CoA + NAD+ <=> 3-Oxoadipyl-CoA + NADH + H+ (R06941, EC 1.1.1.35). Catalysed by 3-hydroxyacyl-CoA dehydrogenase / enoyl-CoA hydratase / 3-hydroxybutyryl-CoA epimerase: CKY39_28800; 3-hydroxyacyl-CoA dehydrogenase / enoyl-CoA hydratase / 3-hydroxybutyryl-CoA epimerase / enoyl-CoA isomerase: CKY39_28785.
